Carbohydrate-active enzymes of one genome, by CAZy family (locus or protein name [GenBank protein]).
Glycoside Hydrolases (GH) in 3 proteins; GlycosylTransferases (GT) in 22 proteins; Polysaccharide Lyases (PL) in 1 proteins; Carbohydrate Esterases (CE) in 1 proteins; Carbohydrate-Binding Modules (CBM) in 2 proteins

GH23
  K8351_01190 [UAM78663.1]
GH23+CBM50
  K8351_08860 [UAM77804.1]
GH73
  K8351_05270 [UAM77154.1]
GT2
  K8351_03205 [UAM78414.1]
  K8351_03165 [UAM78406.1]
  K8351_06440 [UAM77370.1]
GT2+GT2
  K8351_03200 [UAM78413.1]
GT4
  K8351_03150 (PglA) [UAM78403.1]
  K8351_03170 [UAM78407.1]
  K8351_03160 [UAM78405.1]
GT9
  K8351_06435 (WaaF) [UAM77369.1]
  K8351_03190 (WaaC) [UAM78411.1]
GT19
  K8351_05460 (LpxB) [UAM77190.1]
GT28
  K8351_03570 (MurG) [UAM78479.1]
GT30
  K8351_08630 (WaaA) [UAM77761.1]
GT32
  K8351_03210 [UAM78415.1]
GT42
  K8351_01085 [UAM78016.1]
GT51
  K8351_06935 [UAM77462.1]
  K8351_07420 (PbpC) [UAM77548.1]
GT66
  K8351_03155 [UAM78404.1]
GT107+GT107
  K8351_01355 [UAM78065.1]
GT119
  K8351_06645 [UAM77409.1]
  K8351_03565 (FtsW) [UAM78478.1]
GTnc
  K8351_07945 (PseG) [UAM77643.1]
GTnc+GTnc
  K8351_05050 [UAM77113.1]
PLnc
  K8351_05055 [UAM77114.1]
CE11
  K8351_00950 (LpxC) [UAM77994.1]
CBM47
  K8351_05060 [UAM77115.1]

This is Campylobacter coli C203016.